Purine metabolism - Actinokineospora auranticolor
KEGG pathway aaur00230
Organism: Actinokineospora auranticolor (Prokaryotes > Bacteria > Actinomycetota > Actinokineospora)
The steps and any description are KEGG's general ones. This genome's genes are matched to them by orthology.
Only part of this genome's gene assignments is listed here.
Class: Metabolism > Nucleotide metabolism

De novo purine biosynthesis, PRPP + glutamine => IMP (module M00048, complete in this genome):
1. 5-Phospho-alpha-D-ribose 1-diphosphate + L-Glutamine => 5-Phosphoribosylamine. 5-Phosphoribosylamine + Diphosphate + L-Glutamate <=> L-Glutamine + 5-Phospho-alpha-D-ribose 1-diphosphate + H2O (R01072, EC 2.4.2.14). Catalysed by amidophosphoribosyltransferase: purF (V5P93_007157).
2. 5-Phosphoribosylamine => 5'-Phosphoribosylglycinamide. ATP + 5-Phosphoribosylamine + Glycine <=> ADP + Orthophosphate + 5'-Phosphoribosylglycinamide (R04144, EC 6.3.4.13). Catalysed by phosphoribosylamine---glycine ligase: purD (V5P93_007232).
3. 5'-Phosphoribosylglycinamide => 5'-Phosphoribosyl-N-formylglycinamide. 10-Formyltetrahydrofolate + 5'-Phosphoribosylglycinamide <=> Tetrahydrofolate + 5'-Phosphoribosyl-N-formylglycinamide (R04325, EC 2.1.2.2). Catalysed by phosphoribosylglycinamide formyltransferase 1: purN (V5P93_005708), purN (V5P93_006707).
4. 5'-Phosphoribosyl-N-formylglycinamide => 2-(Formamido)-N1-(5'-phosphoribosyl)acetamidine. ATP + 5'-Phosphoribosyl-N-formylglycinamide + L-Glutamine + H2O <=> ADP + Orthophosphate + 2-(Formamido)-N1-(5'-phosphoribosyl)acetamidine + L-Glutamate (R04463, EC 6.3.5.3). Catalysed by phosphoribosylformylglycinamidine synthase subunit PurS: purS (V5P93_007183); phosphoribosylformylglycinamidine synthase subunit PurQ / glutaminase: purQ (V5P93_007182); phosphoribosylformylglycinamidine synthase subunit PurL: purL (V5P93_007181).
5. 2-(Formamido)-N1-(5'-phosphoribosyl)acetamidine => Aminoimidazole ribotide. ATP + 2-(Formamido)-N1-(5'-phosphoribosyl)acetamidine <=> ADP + Orthophosphate + Aminoimidazole ribotide (R04208, EC 6.3.3.1). Catalysed by phosphoribosylformylglycinamidine cyclo-ligase: purM (V5P93_007156).
6. Aminoimidazole ribotide => 5-Carboxyamino-1-(5-phospho-D-ribosyl)imidazole. Reaction R07404.
7. 5-Carboxyamino-1-(5-phospho-D-ribosyl)imidazole <=> 1-(5-Phospho-D-ribosyl)-5-amino-4-imidazolecarboxylate (R07405, EC 5.4.99.18). Catalysed by 5-(carboxyamino)imidazole ribonucleotide mutase: purE (V5P93_006572).
8. 1-(5-Phospho-D-ribosyl)-5-amino-4-imidazolecarboxylate <=> 1-(5'-Phosphoribosyl)-5-amino-4-(N-succinocarboxamide)-imidazole. ATP + 1-(5-Phospho-D-ribosyl)-5-amino-4-imidazolecarboxylate + L-Aspartate <=> ADP + Orthophosphate + 1-(5'-Phosphoribosyl)-5-amino-4-(N-succinocarboxamide)-imidazole (R04591, EC 6.3.2.6). Catalysed by phosphoribosylaminoimidazole-succinocarboxamide synthase: V5P93_007192.
9. 1-(5'-Phosphoribosyl)-5-amino-4-(N-succinocarboxamide)-imidazole <=> 1-(5'-Phosphoribosyl)-5-amino-4-imidazolecarboxamide. 1-(5'-Phosphoribosyl)-5-amino-4-(N-succinocarboxamide)-imidazole <=> Fumarate + 1-(5'-Phosphoribosyl)-5-amino-4-imidazolecarboxamide (R04559, EC 4.3.2.2). Catalysed by adenylosuccinate lyase: purB (V5P93_007218).
10. 1-(5'-Phosphoribosyl)-5-amino-4-imidazolecarboxamide => 1-(5'-Phosphoribosyl)-5-formamido-4-imidazolecarboxamide. 10-Formyltetrahydrofolate + 1-(5'-Phosphoribosyl)-5-amino-4-imidazolecarboxamide <=> Tetrahydrofolate + 1-(5'-Phosphoribosyl)-5-formamido-4-imidazolecarboxamide (R04560, EC 2.1.2.3). Catalysed by phosphoribosylaminoimidazolecarboxamide formyltransferase / IMP cyclohydrolase: purH (V5P93_006706).
11. 1-(5'-Phosphoribosyl)-5-formamido-4-imidazolecarboxamide <=> IMP. IMP + H2O <=> 1-(5'-Phosphoribosyl)-5-formamido-4-imidazolecarboxamide (R01127, EC 3.5.4.10). Catalysed by phosphoribosylaminoimidazolecarboxamide formyltransferase / IMP cyclohydrolase: purH.

Adenine ribonucleotide biosynthesis, IMP => ADP,ATP (module M00049, complete in this genome):
1. IMP => N6-(1,2-Dicarboxyethyl)-AMP. Reaction R01135.
2. N6-(1,2-Dicarboxyethyl)-AMP => AMP. N6-(1,2-Dicarboxyethyl)-AMP <=> Fumarate + AMP (R01083, EC 4.3.2.2). Catalysed by adenylosuccinate lyase: purB.
3. AMP <=> ADP. Reaction R00127 or R00333.
4. ADP <=> ATP. ATP + NDP <=> ADP + Nucleoside triphosphate (R00331, EC 2.7.4.6). Catalysed by nucleoside-diphosphate kinase: ndk (V5P93_001431).

Guanine ribonucleotide biosynthesis, IMP => GDP,GTP (module M00050, partly present):
1. IMP => Xanthosine 5'-phosphate. Reaction R01130.
2. Xanthosine 5'-phosphate => GMP. ATP + Xanthosine 5'-phosphate + Ammonia <=> AMP + Diphosphate + GMP (R01230, EC 6.3.5.2). Catalysed by GMP synthase (glutamine-hydrolysing): guaA (V5P93_006731). Alternatively: ATP + Xanthosine 5'-phosphate + L-Glutamine + H2O <=> AMP + Diphosphate + GMP + L-Glutamate (R01231, EC 6.3.5.2). Catalysed by GMP synthase (glutamine-hydrolysing): guaA.
3. GMP <=> GDP. ATP + GMP <=> ADP + GDP (R00332, EC 2.7.4.8). Catalysed by guanylate kinase: gmk (V5P93_001890).
4. GDP <=> GTP. ATP + GDP <=> ADP + GTP (R00330, EC 2.7.4.6). Catalysed by nucleoside-diphosphate kinase: ndk.

Further reactions:
IMP => Inosine. IMP + H2O <=> Inosine + Orthophosphate (R01126, EC 3.1.3.5). Catalysed by 5'-nucleotidase: V5P93_000186.
AMP => Adenosine. AMP + H2O <=> Adenosine + Orthophosphate (R00183, EC 3.1.3.5). Catalysed by 5'-nucleotidase: V5P93_000186.
Allantoate <=> Urea. Allantoate + H2O <=> (S)-Ureidoglycolate + Urea (R02422, EC 3.5.3.4). Catalysed by allantoicase: alc (V5P93_001782).
GMP => Guanosine. GMP + H2O <=> Guanosine + Orthophosphate (R01227, EC 3.1.3.5). Catalysed by 5'-nucleotidase: V5P93_000186.
Hypoxanthine => IMP. IMP + Diphosphate <=> Hypoxanthine + 5-Phospho-alpha-D-ribose 1-diphosphate (R01132, EC 2.4.2.8). Catalysed by hypoxanthine phosphoribosyltransferase: hpt (V5P93_000386).
dADP <=> dATP. ATP + dADP <=> ADP + dATP (R01137, EC 2.7.4.6). Catalysed by nucleoside-diphosphate kinase: ndk.
dAMP <=> Deoxyadenosine. dAMP + H2O <=> Deoxyadenosine + Orthophosphate (R02088, EC 3.1.3.5). Catalysed by 5'-nucleotidase: V5P93_000186.
Xanthine => Xanthosine 5'-phosphate. Xanthosine 5'-phosphate + Diphosphate <=> Xanthine + 5-Phospho-alpha-D-ribose 1-diphosphate (R02142, EC 2.4.2.8). Catalysed by hypoxanthine phosphoribosyltransferase: hpt.
Xanthosine 5'-phosphate => Xanthosine. Xanthosine 5'-phosphate + H2O <=> Xanthosine + Orthophosphate (R02719, EC 3.1.3.5). Catalysed by 5'-nucleotidase: V5P93_000186.
Guanine => GMP. GMP + Diphosphate <=> Guanine + 5-Phospho-alpha-D-ribose 1-diphosphate (R01229, EC 2.4.2.8). Catalysed by hypoxanthine phosphoribosyltransferase: hpt.
dGDP <=> dGTP. ATP + dGDP <=> ADP + dGTP (R01857, EC 2.7.4.6). Catalysed by nucleoside-diphosphate kinase: ndk.
dGTP => dGMP. dGTP + H2O <=> dGMP + Diphosphate (R01855, EC 3.6.1.-). Catalysed by XTP/dITP diphosphohydrolase: rdgB (V5P93_001315).
dGMP <=> Deoxyguanosine. dGMP + H2O <=> Deoxyguanosine + Orthophosphate (R01968, EC 3.1.3.5). Catalysed by 5'-nucleotidase: V5P93_000186.
dGMP <=> dGDP. ATP + dGMP <=> ADP + dGDP (R02090, EC 2.7.4.8). Catalysed by guanylate kinase: gmk.
N6-Succino-2-amino-2'-deoxyadenylate => dZMP. N6-Succino-2-amino-2'-deoxyadenylate <=> dZMP + Fumarate (R12851, EC 4.3.2.2). Catalysed by adenylosuccinate lyase: purB.
dZMP => dZDP. dZMP + ATP <=> dZDP + ADP (R12852, EC 2.7.4.8). Catalysed by guanylate kinase: gmk.
dZDP => dZTP. dZDP + ATP <=> dZTP + ADP (R12853, EC 2.7.4.6). Catalysed by nucleoside-diphosphate kinase: ndk.
IDP <=> ITP. ATP + IDP <=> ADP + ITP (R00722, EC 2.7.4.6). Catalysed by nucleoside-diphosphate kinase: ndk.
ITP => IMP. ITP + H2O <=> IMP + Diphosphate (R00720, EC 3.6.1.66). Catalysed by XTP/dITP diphosphohydrolase: rdgB.
XTP => Xanthosine 5'-phosphate. XTP + H2O <=> Xanthosine 5'-phosphate + Diphosphate (R02720, EC 3.6.1.66). Catalysed by XTP/dITP diphosphohydrolase: rdgB.
dIDP <=> dITP. ATP + dIDP <=> ADP + dITP (R03530, EC 2.7.4.6). Catalysed by nucleoside-diphosphate kinase: ndk.
dITP => 2'-Deoxyinosine 5'-phosphate. dITP + H2O <=> 2'-Deoxyinosine 5'-phosphate + Diphosphate (R03531, EC 3.6.1.66). Catalysed by XTP/dITP diphosphohydrolase: rdgB.
Sulfate => Adenylyl sulfate. ATP + Sulfate <=> Diphosphate + Adenylyl sulfate (R00529, EC 2.7.7.4). Catalysed by sulfate adenylyltransferase subunit 2: cysD (V5P93_001487).

Modules complete in this genome:
De novo purine biosynthesis, PRPP + glutamine => IMP (M00048)
Adenine ribonucleotide biosynthesis, IMP => ADP,ATP (M00049)
